Organism: Robertkochia marina. Proteins placed by automatic annotation (unreviewed entries).

Member: UDP-glucose 4-epimerase (EC 5.1.3.2). Genes: galE (E7Z59_05125, A0A4S3M5R6)
  UDP-alpha-D-glucose = UDP-alpha-D-galactose [RHEA:22168]

Pathway: galactose metabolism (carbohydrate metabolism) in Robertkochia marina.
